Pathway: Neuroactive ligand-receptor interaction - Enoplosus armatus (old wife)
KEGG pathway earm04080
Organism: Enoplosus armatus (old wife) (Eukaryotes > Animals > Fishes > other Teleostei)
Genes are placed on KEGG's reference pathway by orthology. The organism may not use every step.
Only part of this genome's gene assignments is listed here.
Class: Environmental Information Processing > Signaling molecules and interaction

## Interactions and regulation (reference wiring, genes placed by orthology)
Acetylcholine activates chrm2a group (chrm2a, chrm3a, chrm3b, chrm5b, 139286485 [CHRM2], 139297606 [CHRM5]).
L-Adrenaline/L-Noradrenaline activates adra1aa group (adra1aa, adra1ab, adra1d, adra2a, adra2db, adra2c, adrb1, adrb2a, 139295221 [ADRA1B], 139294274 [ADRA2A], 139301369 [ADRA2B], 139292663 [ADRA2C], 139305935 [ADRA2C], 139295227 [ADRB2]).
Dopamine activates drd1a group (drd1a, drd1b, drd2a, drd2l, drd3, drd4a, drd4b, drd4-rs, 139296314 [DRD1], 139307267 [DRD1], 139288460 [DRD2]).
139302171 [POMC] activates mc2r/mc4r.
f2 activates f2r group (f2r, f2rl2, 139301428 [F2R], 139301326 [F2RL2], 139291671 [F2RL3]).
139289464 [UTS2] activates uts2r3 group (uts2r3, uts2r4, uts2r1, 139303448 [UTS2R]).
avp activates avpr1aa/139304822 [AVPR1A].
Anandamide/2-Arachidonoylglycerol activates cnr1/cnr2/139298037 [CNR1].
crhb/ucn1/139296764 [CRH] activates crhr1/crhr2/139302948 [CRHR1].
lypd6 activates chrna1 group (chrna1, chrna2b, chrna3, chrna4b, chrna5, chrna6, chrna9a, chrna10a, chrnb1l, chrnb1, chrnb2, chrnb5a, chrnb3a, chrnd, chrne, chrng, 139291959 [CHRNA1], 139306846 [CHRNA2], 139291559 [CHRNA6], 139291008 [CHRNA9], 139295326 [CHRNA10], 139291549 [CHRNB2], 139291313 [CHRNB3], 139287161 [CHRNB4]).
N-Acetylaspartylglutamate activates grin1b group (grin1b, grin1a, grin2aa, grin2ca, grin2db, grin2da, grin3bb, 139303041 [GRIN2C], 139297581 [GRIN3B]).
4-Aminobutanoate activates gabra5 group (gabra5, gabra6a, gabra4, gabra6b, gabra3, gabra1, gabra2a, gabrb3, gabrb2a, gabrb1, gabrd, gabrg2, gabrg1, gabrp, gabrzb, gabrb4, 139291622 [GABRA], 139306633 [GABRA], 139294802 [GABRB], 139306631 [GABRB], 139287406 [GABRG], 139306542 [GABRG], 139304083 [GABRR]).
Acetylcholine activates chrna1 group.
Serotonin activates htr1aa group (htr1aa, htr1fa, htr1d, htr1b, htr1ab, htr2b, htr2aa, htr2cl1, htr5ab, htr6, htr7c, 139302153 [HTR1], 139302182 [HTR1], 139294248 [HTR7]).
Histamine activates hrh1/hrh2a/hrh2b.
prlh2 activates prlhr2a group (prlhr2a, prlh2r, 139285464 [PRLHR], 139301595 [PRLHR]).
trh activates trhr2 group (trhr2, trhra, trhrb, 139288959 [TRHR]).
gcgb/139306755 [GCG] activates gcgrb/gcgra/139303439 [GCGR].
gcgb/139306755 [GCG] activates 139303427 [GLP2R].
ATP/UTP/ADP activates p2rx2 group (p2rx2, p2rx3a, p2rx3b, p2rx4b, p2rx5, p2rx7, 139285340 [P2RX5]).
L-Glutamate activates gria1a group (gria1a, gria3b, gria3a, gria4a, gria4b, grik2, grik3, grik4, grik5, grid2, grin1b, grin1a, grin2aa, grin2ca, grin2db, grin2da, grin3bb, 139295553 [GRIA1], 139302141 [GRIK2], 139298720 [GRIK5], 139303041 [GRIN2C], 139297581 [GRIN3B]).
L-Aspartate activates gria1a group.
L-Cysteate activates gria1a group.
L-Homocysteic acid activates gria1a group.
apela activates aplnra/aplnr2/139301175 [APLNR].
agt activates agtr1b/agtr2.
apln activates aplnra/aplnr2/139301175 [APLNR].
npy activates npy8br group (npy8br, npy8ar, npy4r, 139302238 [GPR83]).
cga activates fshr.
cga activates lhcgr/139294328 [LHCGR].
Melatonin activates mtnr1al group (mtnr1al, mtnr1c, mtnr1aa, mtnr1bb, 139285363 [MTNR1B]).
1-Acyl-sn-glycerol 3-phosphate activates lpar1/lpar2b/lpar2a.
ghrh activates ghrhrl.
adcyap1b/adcyap1a activates adcyap1r1b/139295946 [ADCYAP1R1].
Glycine activates glra1/glra2/glra3.
beta-Alanine activates glra1/glra2/glra3.
Taurine activates glra1/glra2/glra3.
N-Arachidonyldopamine activates trpv1/139285389 [TRPV1].
nmbb/grp activates nmbr.
Bombesin activates nmbr.
pdyn/139302171 [POMC] activates oprd1b group (oprd1b, oprd1a, oprk1, oprm1, 139303997 [OPRK1]).
Morphine activates oprd1b group.
Endomorphin-1/Endomorphin-2 activates oprd1b group.
Prostaglandin E2 activates ptger1c group (ptger1c, ptger1a, ptger2a, ptger3, ptger4a, ptger4c, ptger4b, 139299598 [PTGER1], 139287429 [PTGER4]).
Sphingosine 1-phosphate/Sphinganine 1-phosphate activates s1pr1 group (s1pr1, s1pr2, s1pr4, s1pr5b, s1pr5a).
Leukotriene B4 activates ltb4r2b.
vip activates ghrhrb group (ghrhrb, vipr1b, 139296124 [VIPR1], 139296366 [VIPR1]).
N-Oleoyldopamine activates trpv1/139285389 [TRPV1].
Anandamide activates trpv1/139285389 [TRPV1].
Palmitoylethanolamide activates trpv1/139285389 [TRPV1].
c5 activates c5ar1.
ccka/cckb activates cckbrb/cckar/cckbra.
139283739 [OXT] activates oxtrb/oxtra.
sst1.1 group (sst1.1, sst1.2, sst5, 139296387 [SST]) activates sst3b/sstr3a.
Prostaglandin F2alpha activates ptgfr.
Prostaglandin I2 activates ptgir.
Thromboxane A2 activates tbxa2r.
rln3a/rln3b/rln1 activates rxfp1 group (rxfp1, rxfp3.3a2, rxfp3.3a1, rxfp3.3b, rxfp3.2b, rxfp3, 139296734 [RXFP3], 139299484 [RXFP3]).
L-Glutamate/L-Aspartate/L-Cysteate activates grm2a group (grm2a, grm2b, grm3, grm5b, grm6b, grm6a, grm7, grm8a, 139295578 [GRM5], 139288396 [GRM7], 139287168 [GRM8]).
smtla/gh1 activates ghra/ghrb.
Cortisol activates nr3c1/139295286 [NR3C1].
Triiodothyronine/Thyroxine activates thrb.
edn1 activates ednraa/139305980 [EDNRA].
tac1/139290412 [TAC1] activates tacr1a/tacr1b.
Adenosine activates adora2aa group (adora2aa, adora2b, 139289656 [ADORA2A], 139301167 [ADORA2A], 139298199 [ADORA3]).
ATP/UTP/ADP activates p2ry10.
Leukotriene C4/Leukotriene D4/Leukotriene E4 activates cysltr1/139305566 [CYSLTR1].
4-Aminobutanoate activates gabbr1a group (gabbr1a, gabbr1b, gabbr2, gpr156, 139290053 [GABBR]).
lepb activates lepr.
prl/prl2/139286300 [PRL] activates prlra.
Progesterone activates pgrmc1/pgrmc2.
Progesterone activates pgrmc1/pgrmc2.

## Genes
f2 (139306736): coagulation factor II (thrombin) [K01313; EC 3.4.21.5]
f2r (139284445): coagulation factor II (thrombin) receptor [K03914]
139301428: coagulation factor II (thrombin) receptor [K03914]
c5 (139283940): complement component 5 [K03994]
c5ar1 (139285614): C5a anaphylatoxin chemotactic receptor 1 [K04010]
139286485: muscarinic acetylcholine receptor M2 [K04130]
chrm2a (139305070): muscarinic acetylcholine receptor M2 [K04130]
chrm3a (139294120): muscarinic acetylcholine receptor M3 [K04131]
chrm3b (139303047): muscarinic acetylcholine receptor M3 [K04131]
139297606: muscarinic acetylcholine receptor M5 [K04133]
chrm5b (139301845): muscarinic acetylcholine receptor M5 [K04133]
adra1aa (139284347): adrenergic receptor alpha-1A [K04135]
adra1ab (139301330): adrenergic receptor alpha-1A [K04135]
139295221: alpha-1A adrenergic receptor-like [K04136]
adra1d (139298449): adrenergic receptor alpha-1D [K04137]
139294274: adrenergic receptor alpha-2A [K04138]
adra2a (139295156): adrenergic receptor alpha-2A [K04138]
139301369: adrenergic receptor alpha-2B [K04139]
adra2db (139291297): adrenergic receptor alpha-2C [K04140]
139292663: adrenergic receptor alpha-2C [K04140]
adra2c (139298280): adrenergic receptor alpha-2C [K04140]
139305935: adrenergic receptor alpha-2C [K04140]
adrb1 (139303333): adrenergic receptor beta-1 [K04141]
adrb2a (139291302): adrenergic receptor beta-2 [K04142]
139295227: adrenergic receptor beta-2 [K04142]
drd1a (139291217): dopamine receptor D1 [K04144]
drd1b (139295231): dopamine receptor D1 [K04144]
139296314: dopamine receptor D1 [K04144]
139307267: dopamine receptor D1 [K04144]
drd2a (139285014): dopamine receptor D2 [K04145]
139288460: dopamine receptor D2 [K04145]
drd2l (139289874): dopamine receptor D2 [K04145]
drd3 (139304068): dopamine receptor D3 [K04146]
drd4a (139286214): dopamine receptor D4 [K04147]
drd4b (139292961): dopamine receptor D4 [K04147]
drd4-rs (139305047): dopamine receptor D4 [K04147]
hrh1 (139283466): histamine receptor H1 [K04149]
hrh2a (139291596): histamine receptor H2 [K04150]
hrh2b (139295728): histamine receptor H2 [K04150]
htr1aa (139284169): 5-hydroxytryptamine receptor 1 [K04153]
htr1fa (139292437): 5-hydroxytryptamine receptor 1 [K04153]
htr1d (139297519): 5-hydroxytryptamine receptor 1 [K04153]
htr1b (139297524): 5-hydroxytryptamine receptor 1 [K04153]
htr1ab (139301301): 5-hydroxytryptamine receptor 1 [K04153]
139302153: 5-hydroxytryptamine receptor 1 [K04153]
139302182: 5-hydroxytryptamine receptor 1 [K04153]
htr2b (139287563): 5-hydroxytryptamine receptor 2 [K04157]
htr2aa (139292631): 5-hydroxytryptamine receptor 2 [K04157]
htr2cl1 (139305967): 5-hydroxytryptamine receptor 2 [K04157]
htr5ab (139304560): 5-hydroxytryptamine receptor 5 [K04161]
htr6 (139289538): 5-hydroxytryptamine receptor 6 [K04162]
htr7c (139284387): 5-hydroxytryptamine receptor 7 [K04163]
139294248: 5-hydroxytryptamine receptor 7 [K04163]
agtr1b (139304505): angiotensin II receptor type 1 [K04166]
agtr2 (139291568): angiotensin II receptor type 2 [K04167]
nmbr (139302369): neuromedin B receptor [K04168]
aplnra (139284553): apelin receptor [K04174]
aplnr2 (139286303): apelin receptor [K04174]
139301175: apelin receptor [K04174]
cckbrb (139292447): cholecystokinin A receptor [K04194]
cckar (139305942): cholecystokinin A receptor [K04194]
cckbra (139306748): cholecystokinin A receptor [K04194]
ednraa (139292444): endothelin receptor type A [K04197]
139305980: endothelin receptor type A [K04197]
mc2r (139290379): melanocortin 2 receptor [K04200]
mc4r (139303984): melanocortin 4 receptor [K04202]
npy8br (139284436): neuropeptide Y receptor type 1 [K04204]
npy8ar (139301416): neuropeptide Y receptor type 1 [K04204]
npy4r (139294377): neuropeptide Y receptor type 4 [K04206]
139302238: G protein-coupled receptor 83 [K04210]
ntsr1 (139289503): neurotensin receptor 1 [K04211]
oprd1b (139289864): delta-type opioid receptor [K04213]
oprd1a (139298678): delta-type opioid receptor [K04213]
oprk1 (139296009): kappa-type opioid receptor [K04214]
139303997: kappa-type opioid receptor [K04214]
oprm1 (139294573): mu-type opioid receptor [K04215]
sst3b (139291307): somatostatin receptor 3 [K04219]
sstr3a (139300039): somatostatin receptor 3 [K04219]
tacr1a (139283970): tachykinin receptor 1 [K04222]
tacr1b (139301558): tachykinin receptor 1 [K04222]
avpr1aa (139286104): arginine vasopressin receptor 1A [K04226]
139304822: arginine vasopressin receptor 1A [K04226]
oxtrb (139282268): oxytocin receptor [K04229]
oxtra (139282304): oxytocin receptor [K04229]
f2rl2 (139284768): coagulation factor II (thrombin) receptor-like 2 [K04235]
139301326: coagulation factor II (thrombin) receptor-like 2 [K04235]
139291671: coagulation factor II (thrombin) receptor-like 3 [K04236]
hcrtr2 (139294528): hypocretin (orexin) receptor 2 [K04239]
uts2r3 (139290598): urotensin 2 receptor [K04241]
uts2r4 (139302869): urotensin 2 receptor [K04241]
uts2r1 (139303392): urotensin 2 receptor [K04241]
139303448: urotensin 2 receptor [K04241]
fshr (139303279): follicle stimulating hormone receptor [K04247]
lhcgr (139294144): lutropin-choriogonadotropic hormone receptor [K04248]
139294328: lutropin-choriogonadotropic hormone receptor [K04248]
139299598: prostaglandin E receptor 1 [K04258]
ptger1c (139300661): prostaglandin E receptor 1 [K04258]
ptger1a (139301929): prostaglandin E receptor 1 [K04258]
ptger2a (139306979): prostaglandin E receptor 2 [K04259]
ptger3 (139288171): prostaglandin E receptor 3 [K04260]
ptger4a (139283897): prostaglandin E receptor 4 [K04261]
139287429: prostaglandin E receptor 4 [K04261]
ptger4c (139296166): prostaglandin E receptor 4 [K04261]
ptger4b (139300984): prostaglandin E receptor 4 [K04261]
ptgfr (139288211): prostaglandin F receptor [K04262]
ptgir (139285462): prostacyclin receptor [K04263]
tbxa2r (139287582): thromboxane A2 receptor [K04264]
adora2aa (139284273): adenosine receptor A2a [K04266]
139289656: adenosine receptor A2a [K04266]
139301167: adenosine receptor A2a [K04266]
adora2b (139295304): adenosine receptor A2b [K04267]
139298199: adenosine receptor A3 [K04268]
p2ry10 (139291864): P2Y purinoceptor 10 [K04274]
139298037: cannabinoid receptor 1 [K04277]
cnr1 (139302467): cannabinoid receptor 1 [K04277]
cnr2 (139290789): cannabinoid receptor 2 [K04278]
trhr2 (139286343): thyrotropin-releasing hormone receptor [K04282]
139288959: thyrotropin-releasing hormone receptor [K04282]
trhra (139290305): thyrotropin-releasing hormone receptor [K04282]
trhrb (139298947): thyrotropin-releasing hormone receptor [K04282]
ghsra (139297585): growth hormone secretagogue receptor [K04284]
mtnr1al (139291023): melatonin receptor type 1A [K04285]
mtnr1c (139291870): melatonin receptor type 1A [K04285]
mtnr1aa (139292149): melatonin receptor type 1A [K04285]
139285363: melatonin receptor type 1B [K04286]
mtnr1bb (139294832): melatonin receptor type 1B [K04286]
s1pr1 (139287894): sphingosine 1-phosphate receptor 1 [K04288]
lpar1 (139301354): lysophosphatidic acid receptor 1 [K04289]
lpar2b (139297963): lysophosphatidic acid receptor 2 [K04291]
lpar2a (139299718): lysophosphatidic acid receptor 2 [K04291]
s1pr2 (139300370): sphingosine 1-phosphate receptor 2 [K04292]
s1pr4 (139287848): sphingosine 1-phosphate receptor 4 [K04293]
s1pr5b (139295386): sphingosine 1-phosphate receptor 5 [K04295]
s1pr5a (139299872): sphingosine 1-phosphate receptor 5 [K04295]
ltb4r2b (139296601): leukotriene B4 receptor 2 [K04297]
rxfp1 (139291260): relaxin family peptide receptor 1 [K04306]
prlhr2a (139284596): prolactin releasing hormone receptor [K04314]
139285464: prolactin releasing hormone receptor [K04314]
prlh2r (139298108): prolactin releasing hormone receptor [K04314]
139301595: prolactin releasing hormone receptor [K04314]
mchr1b (139300733): melanin-concentrating hormone receptor 1 [K04320]
mchr1a (139301986): melanin-concentrating hormone receptor 1 [K04320]
cysltr1 (139291621): cysteinyl leukotriene receptor 1 [K04322]
139305566: cysteinyl leukotriene receptor 1 [K04322]
crhr1 (139300578): corticotropin releasing hormone receptor 1 [K04578]
139302948: corticotropin releasing hormone receptor 1 [K04578]
crhr2 (139296076): corticotropin releasing hormone receptor 2 [K04579]
139285391: gastric inhibitory polypeptide receptor [K04580]
139303427: glucagon-like peptide 2 receptor [K04582]
gcgrb (139296935): glucagon receptor [K04583]
gcgra (139300191): glucagon receptor [K04583]
139303439: glucagon receptor [K04583]
ghrhrl (139287975): growth hormone releasing hormone receptor [K04584]
pth1r (139296372): parathyroid hormone receptor 1 [K04585]
pth3r (139303029): parathyroid hormone receptor 1 [K04585]
pth2ra (139292378): parathyroid hormone receptor 2 [K04586]
adcyap1r1b (139288334): pituitary adenylate cyclase-activating polypeptide type I receptor [K04587]
139295946: pituitary adenylate cyclase-activating polypeptide type I receptor [K04587]
sctr (139306804): secretin receptor [K04588]
ghrhrb (139287699): vasoactive intestinal peptide receptor 1 [K04589]
139296124: vasoactive intestinal peptide receptor 1 [K04589]
139296366: vasoactive intestinal peptide receptor 1 [K04589]
vipr1b (139303964): vasoactive intestinal peptide receptor 1 [K04589]
grm5b (139285669): metabotropic glutamate receptor 5 [K04604]
139295578: metabotropic glutamate receptor 5 [K04604]
grm2a (139282305): metabotropic glutamate receptor 2 [K04605]
grm2b (139282345): metabotropic glutamate receptor 2 [K04605]
grm3 (139287036): metabotropic glutamate receptor 3 [K04606]
grm6b (139283429): metabotropic glutamate receptor 6 [K04608]
grm6a (139289276): metabotropic glutamate receptor 6 [K04608]
grm7 (139282259): metabotropic glutamate receptor 7 [K04609]
139288396: metabotropic glutamate receptor 7 [K04609]
139287168: metabotropic glutamate receptor 8 [K04610]
grm8a (139305343): metabotropic glutamate receptor 8 [K04610]
gabbr1a (139289868): gamma-aminobutyric acid type B receptor [K04615]
139290053: gamma-aminobutyric acid type B receptor [K04615]
gabbr1b (139299019): gamma-aminobutyric acid type B receptor [K04615]
gabbr2 (139299146): gamma-aminobutyric acid type B receptor [K04615]
gpr156 (139292831): gamma-aminobutyric acid type B receptor-like [K04617]
139291959: nicotinic acetylcholine receptor alpha-1 [K04803]
chrna1 (139294718): nicotinic acetylcholine receptor alpha-1 [K04803]
chrna2b (139302080): nicotinic acetylcholine receptor alpha-2 [K04804]
139306846: nicotinic acetylcholine receptor alpha-2 [K04804]
chrna3 (139286994): nicotinic acetylcholine receptor alpha-3 [K04805]
chrna4b (139289298): nicotinic acetylcholine receptor alpha-4 [K04806]
chrna5 (139287939): nicotinic acetylcholine receptor alpha-5 [K04807]
139291559: nicotinic acetylcholine receptor alpha-6 [K04808]
chrna6 (139301151): nicotinic acetylcholine receptor alpha-6 [K04808]
139291008: nicotinic acetylcholine receptor alpha-9 [K04810]
chrna9a (139298102): nicotinic acetylcholine receptor alpha-9 [K04810]
chrna10a (139285584): nicotinic acetylcholine receptor alpha-10 [K04811]
139295326: nicotinic acetylcholine receptor alpha-10 [K04811]
chrnb1l (139305545): nicotinic acetylcholine receptor beta-1 [K04812]
chrnb1 (139305710): nicotinic acetylcholine receptor beta-1 [K04812]
chrnb2 (139290741): nicotinic acetylcholine receptor beta-2 [K04813]
139291549: nicotinic acetylcholine receptor beta-2 [K04813]
chrnb5a (139298689): nicotinic acetylcholine receptor beta-2 [K04813]
139291313: nicotinic acetylcholine receptor beta-3 [K04814]
chrnb3a (139297096): nicotinic acetylcholine receptor beta-3 [K04814]
139287161: nicotinic acetylcholine receptor beta-4 [K04815]
chrnd (139304014): nicotinic acetylcholine receptor delta [K04816]
chrne (139295220): nicotinic acetylcholine receptor epsilon [K04817]
chrng (139296401): nicotinic acetylcholine receptor gamma [K04818]
mchr2b (139291627): melanin-concentrating hormone receptor 2 [K05054]
lepr (139287401): leptin receptor [K05062]
ghra (139284595): growth hormone receptor [K05080]
ghrb (139301533): growth hormone receptor [K05080]
prlra (139301148): prolactin receptor [K05081]
gabra5 (139287495): gamma-aminobutyric acid receptor subunit alpha [K05175]
gabra6a (139291177): gamma-aminobutyric acid receptor subunit alpha [K05175]
gabra4 (139291543): gamma-aminobutyric acid receptor subunit alpha [K05175]
139291622: gamma-aminobutyric acid receptor subunit alpha [K05175]
gabra6b (139294770): gamma-aminobutyric acid receptor subunit alpha [K05175]
gabra3 (139294774): gamma-aminobutyric acid receptor subunit alpha [K05175]
gabra1 (139295523): gamma-aminobutyric acid receptor subunit alpha [K05175]
gabra2a (139298184): gamma-aminobutyric acid receptor subunit alpha [K05175]
139306633: gamma-aminobutyric acid receptor subunit alpha [K05175]
gabrb3 (139287494): gamma-aminobutyric acid receptor subunit beta [K05181]
gabrb2a (139291176): gamma-aminobutyric acid receptor subunit beta [K05181]
139294802: gamma-aminobutyric acid receptor subunit beta [K05181]
gabrb1 (139298124): gamma-aminobutyric acid receptor subunit beta [K05181]
139306631: gamma-aminobutyric acid receptor subunit beta [K05181]
gabrd (139288656): gamma-aminobutyric acid receptor subunit delta [K05184]
139287406: gamma-aminobutyric acid receptor subunit gamma [K05186]
gabrg2 (139294974): gamma-aminobutyric acid receptor subunit gamma [K05186]
gabrg1 (139298165): gamma-aminobutyric acid receptor subunit gamma [K05186]
139306542: gamma-aminobutyric acid receptor subunit gamma [K05186]
gabrp (139291063): gamma-aminobutyric acid receptor subunit pi [K05189]
gabrzb (139293883): gamma-aminobutyric acid receptor subunit pi [K05189]
139304083: gamma-aminobutyric acid receptor subunit rho-3 [K05190]
gabrb4 (139294777): gamma-aminobutyric acid receptor subunit theta [K05192]
glra1 (139291108): glycine receptor alpha-1 [K05193]
glra2 (139292004): glycine receptor alpha-2 [K05194]
glra3 (139292748): glycine receptor alpha-3 [K05195]
gria1a (139291102): glutamate receptor 1 [K05197]
139295553: glutamate receptor 1 [K05197]
gria3b (139291136): glutamate receptor 3 [K05199]
gria3a (139295214): glutamate receptor 3 [K05199]
gria4a (139285061): glutamate receptor 4 [K05200]
gria4b (139295099): glutamate receptor 4 [K05200]
grik2 (139290225): glutamate receptor, ionotropic kainate 2 [K05202]
139302141: glutamate receptor, ionotropic kainate 2 [K05202]
grik3 (139290319): glutamate receptor, ionotropic kainate 3 [K05203]
grik4 (139284904): glutamate receptor, ionotropic kainate 4 [K05204]
grik5 (139290530): glutamate receptor, ionotropic kainate 5 [K05205]
139298720: glutamate receptor, ionotropic kainate 5 [K05205]
grid2 (139284269): glutamate receptor delta-2 subunit [K05207]
grin1b (139283716): glutamate receptor ionotropic, NMDA 1 [K05208]
grin1a (139301064): glutamate receptor ionotropic, NMDA 1 [K05208]
grin2aa (139299671): glutamate receptor ionotropic, NMDA 2A [K05209]
grin2ca (139300002): glutamate receptor ionotropic, NMDA 2C [K05211]
139303041: glutamate receptor ionotropic, NMDA 2C [K05211]
grin2db (139290130): glutamate receptor ionotropic, NMDA 2D [K05212]
grin2da (139299286): glutamate receptor ionotropic, NMDA 2D [K05212]
grin3bb (139287831): glutamate receptor ionotropic, NMDA 3B [K05214]
139297581: glutamate receptor ionotropic, NMDA 3B [K05214]
p2rx2 (139284476): P2X purinoceptor 2 [K05216]
p2rx3a (139291404): P2X purinoceptor 3 [K05217]
p2rx3b (139299187): P2X purinoceptor 3 [K05217]
p2rx4b (139284267): P2X purinoceptor 4 [K05218]
139285340: P2X purinoceptor 5 [K05219]
p2rx5 (139295695): P2X purinoceptor 5 [K05219]
p2rx7 (139284340): P2X purinoceptor 7 [K05220]
139285389: transient receptor potential cation channel subfamily V member 1 [K05222]
trpv1 (139295073): transient receptor potential cation channel subfamily V member 1 [K05222]
nmbb (139289133): neuromedin B [K05223]
grp (139301799): gastrin-releasing peptide [K05224]
apln (139291614): apelin [K05225]
ccka (139290450): cholecystokinin [K05226]
cckb (139298929): cholecystokinin [K05226]
139302171: pro-opiomelanocortin-like [K05228]
npy (139298512): neuropeptide Y [K05232]
sst1.1 (139285436): somatostatin [K05237]
sst1.2 (139285743): somatostatin [K05237]
139296387: somatostatin [K05237]
sst5 (139306065): somatostatin [K05237]
139290412: tachykinin 1 [K05239]
tac1 (139299110): tachykinin 1 [K05239]
avp (139283662): arginine vasopressin [K05242]
139283739: oxytocin-neurophysin 1 [K05243]
gal (139286856): galanin [K05244]
139289464: urotensin 2 [K05248]
nmu (139288311): neuromedin U [K05249]
tshba (139282798): thyrotropin subunit beta [K05251]
fshb (139298090): thyrotropin subunit beta [K05251]
trh (139289367): thyrotropin-releasing hormone [K05253]
139296764: corticotropin-releasing hormone [K05256]
crhb (139304233): corticotropin-releasing hormone [K05256]
gcgb (139292498): glucagon [K05259]
139306755: glucagon [K05259]
ghrh (139283305): growth hormone-releasing hormone [K05260]
adcyap1b (139296389): pituitary adenylate cyclase-activating polypeptide [K05262]
adcyap1a (139304167): pituitary adenylate cyclase-activating polypeptide [K05262]
vip (139294570): vasoactive intestinal peptide [K05264]
mlnr (139285041): motilin receptor [K05266]
139299900: motilin receptor [K05266]
139300533: preproneuropeptide B [K05267]
npb (139301409): preproneuropeptide B [K05267]
prlh2 (139304556): prolactin-releasing peptide [K05269]
lepb (139305275): leptin [K05424]
smtla (139285069): growth hormone [K05438]
gh1 (139299876): growth hormone [K05438]
139286300: prolactin [K05439]
prl (139299710): prolactin [K05439]
prl2 (139304856): prolactin [K05439]
nr3c1 (139291504): glucocorticoid receptor [K05771]
139295286: glucocorticoid receptor [K05771]
thrb (139298747): thyroid hormone receptor beta [K08362]
kiss1rb (139283624): KISS1 receptor [K08374]
kiss1ra (139295969): KISS1 receptor [K08374]
rxfp3.3a2 (139285601): relaxin family peptide receptor 3 [K08397]
rxfp3.3a1 (139286623): relaxin family peptide receptor 3 [K08397]
rxfp3.3b (139286841): relaxin family peptide receptor 3 [K08397]
rxfp3.2b (139288032): relaxin family peptide receptor 3 [K08397]
139296734: relaxin family peptide receptor 3 [K08397]
139299484: relaxin family peptide receptor 3 [K08397]
rxfp3 (139301269): relaxin family peptide receptor 3 [K08397]
cga (139297247): glycoprotein hormones alpha chain [K08522]
agt (139294458): angiotensinogen [K09821]
pdyn (139289437): proenkephalin B (prodynorphin) [K15840]
edn1 (139299207): endothelin-1 [K16366]
pgrmc1 (139295541): membrane-associated progesterone receptor component [K17278]
pgrmc2 (139297784): membrane-associated progesterone receptor component [K17278]
rln3a (139299609): relaxin 3 [K22000]
rln3b (139300674): relaxin 3 [K22000]
rln1 (139301731): relaxin 3 [K22000]
ucn1 (139302510): urotensin 1 [K23142]
apela (139290357): apelin receptor early endogenous ligand [K25355]
lypd6 (139292875): Ly-6/uPAR domain-containing protein 6 [K25367]
gpha2 (139306272): glycoprotein hormone alpha-2 [K25483]
gphb5 (139298052): glycoprotein hormone beta-5 [K25484]
139306165: glycoprotein hormone beta-5 [K25484]
nms (139292339): neuromedin S [K25690]
npvf (139299336): pro-FMRFamide-related neuropeptide VF [K25692]
139286360: spexin prohormone 2-like [K25694]
